Organism: Ramlibacter rhizophilus. Proteins placed by automatic annotation (unreviewed entries).

Sub-pathway: L-tryptophan from chorismate
Step 1 of 5: anthranilate synthase (EC 4.1.3.27). Genes: trpE (EZ242_16915, A0A4Z0BJ14)
  chorismate + L-glutamine = anthranilate + pyruvate + L-glutamate + H(+) [RHEA:21732]
Step 2 of 5: anthranilate phosphoribosyltransferase (EC 2.4.2.18). Genes: trpD (EZ242_16930, A0A4Z0BIP5)
  N-(5-phospho-beta-D-ribosyl)anthranilate + diphosphate = 5-phospho-alpha-D-ribose 1-diphosphate + anthranilate [RHEA:11768]
Step 3 of 5: phosphoribosylanthranilate isomerase (EC 5.3.1.24). Genes: trpF (EZ242_20910, A0A4Z0BBH7)
  N-(5-phospho-beta-D-ribosyl)anthranilate = 1-(2-carboxyphenylamino)-1-deoxy-D-ribulose 5-phosphate [RHEA:21540]
Step 4 of 5: indole-3-glycerol-phosphate synthase (EC 4.1.1.48). Genes: trpC (EZ242_16935, A0A4Z0BJQ3)
  1-(2-carboxyphenylamino)-1-deoxy-D-ribulose 5-phosphate + H(+) = (1S,2R)-1-C-(indol-3-yl)glycerol 3-phosphate + CO2 + H2O [RHEA:23476]
Step 5 of 5: tryptophan synthase (EC 4.2.1.20). Genes: trpB (EZ242_20915, A0A4Z0BDU1), trpA (EZ242_20920, A0A4Z0BF46)
  (1S,2R)-1-C-(indol-3-yl)glycerol 3-phosphate + L-serine = D-glyceraldehyde 3-phosphate + L-tryptophan + H2O [RHEA:10532]

Pathway: L-tryptophan biosynthesis (amino-acid biosynthesis) in Ramlibacter rhizophilus.
